# O-Antigen nucleotide sugar biosynthesis - Flavobacterium commune
KEGG pathway fcm00541
Organism: Flavobacterium commune (Prokaryotes > Bacteria > Bacteroidota > Flavobacterium)
The steps and any description are KEGG's general ones. This genome's genes are matched to them by orthology.
Class: Metabolism > Glycan biosynthesis and metabolism

CMP-KDO biosynthesis, ribulose-5P => CMP-KDO (module M00063, complete in this genome):
Step 1: D-Ribulose 5-phosphate <=> D-Arabinose 5-phosphate. D-Arabinose 5-phosphate <=> D-Ribulose 5-phosphate (R01530, EC 5.3.1.13). Catalysed by arabinose-5-phosphate isomerase: BIW12_03005.
Step 2: D-Arabinose 5-phosphate => 3-Deoxy-D-manno-octulosonate 8-phosphate. 3-Deoxy-D-manno-octulosonate 8-phosphate + Orthophosphate <=> Phosphoenolpyruvate + D-Arabinose 5-phosphate + H2O (R03254, EC 2.5.1.55). Catalysed by 2-dehydro-3-deoxyphosphooctonate aldolase (KDO 8-P synthase): BIW12_13665.
Step 3: 3-Deoxy-D-manno-octulosonate 8-phosphate => 3-Deoxy-D-manno-octulosonate. 3-Deoxy-D-manno-octulosonate 8-phosphate + H2O <=> 3-Deoxy-D-manno-octulosonate + Orthophosphate (R03350, EC 3.1.3.45). Catalysed by 3-deoxy-D-manno-octulosonate 8-phosphate phosphatase (KDO 8-P phosphatase): BIW12_12570.
Step 4: 3-Deoxy-D-manno-octulosonate => CMP-3-deoxy-D-manno-octulosonate. CTP + 3-Deoxy-D-manno-octulosonate <=> Diphosphate + CMP-3-deoxy-D-manno-octulosonate (R03351, EC 2.7.7.38). Catalysed by 3-deoxy-manno-octulosonate cytidylyltransferase (CMP-KDO synthetase): BIW12_14195.

dTDP-L-Rha biosynthesis, Glc-1P => dTDP-L-Rha (module M00793, complete in this genome):
Step 1: D-Glucose 1-phosphate => dTDP-glucose. dTTP + D-Glucose 1-phosphate <=> Diphosphate + dTDP-glucose (R02328, EC 2.7.7.24). Catalysed by glucose-1-phosphate thymidylyltransferase: BIW12_03240, BIW12_06345, BIW12_15865.
Step 2: dTDP-glucose => dTDP-4-oxo-6-deoxy-D-glucose. dTDP-glucose <=> dTDP-4-oxo-6-deoxy-D-glucose + H2O (R06513, EC 4.2.1.46). Catalysed by dTDP-glucose 4,6-dehydratase: BIW12_03245, BIW12_06480.
Step 3: dTDP-4-oxo-6-deoxy-D-glucose <=> dTDP-4-dehydro-beta-L-rhamnose (R06514, EC 5.1.3.13). Catalysed by dTDP-4-dehydrorhamnose 3,5-epimerase: BIW12_03255.
Step 4: dTDP-4-dehydro-beta-L-rhamnose => dTDP-L-rhamnose. dTDP-L-rhamnose + NADP+ <=> dTDP-4-dehydro-beta-L-rhamnose + NADPH + H+ (R02777, EC 1.1.1.133). Catalysed by dTDP-4-dehydrorhamnose reductase: BIW12_03250.

UDP-GalNAcA biosynthesis, UDP-GlcNAc => UDP-GalNAcA (module M01036, complete in this genome):
Step 1: UDP-N-acetyl-alpha-D-glucosamine => UDP-N-acetyl-2-amino-2-deoxy-D-glucuronate. UDP-N-acetyl-alpha-D-glucosamine + 2 NAD+ + H2O <=> UDP-N-acetyl-2-amino-2-deoxy-D-glucuronate + 2 NADH + 2 H+ (R00421, EC 1.1.1.136). Catalysed by UDP-N-acetyl-D-glucosamine/UDP-N-acetyl-D-galactosamine dehydrogenase: BIW12_03395.
Step 2: UDP-N-acetyl-2-amino-2-deoxy-D-glucuronate <=> UDP-N-acetyl-D-galactosaminuronic acid (R08706, EC 5.1.3.45). Catalysed by UDP-N-acetylglucosamine/UDP-N-acetyl-alpha-D-glucosaminouronate 4-epimerase: BIW12_03410.
Step 3: From the substrate of step 1: UDP-N-acetyl-alpha-D-glucosamine <=> UDP-N-acetyl-D-galactosamine (R00418, EC 5.1.3.7). Catalysed by UDP-N-acetylglucosamine/UDP-N-acetyl-alpha-D-glucosaminouronate 4-epimerase: BIW12_03410.
Step 4: UDP-N-acetyl-D-galactosamine => UDP-N-acetyl-D-galactosaminuronic acid. UDP-N-acetyl-D-galactosamine + 2 NAD+ + H2O <=> UDP-N-acetyl-D-galactosaminuronic acid + 2 NADH + 2 H+ (R06894, EC 1.1.1.-). Catalysed by UDP-N-acetyl-D-glucosamine/UDP-N-acetyl-D-galactosamine dehydrogenase: BIW12_03395.

GDP-L-Fuc biosynthesis, GDP-Man => GDP-L-Fuc (module M01016, complete in this genome):
Step 1: GDP-mannose => GDP-4-dehydro-6-deoxy-D-mannose. GDP-mannose <=> GDP-4-dehydro-6-deoxy-D-mannose + H2O (R00888, EC 4.2.1.47). Catalysed by GDPmannose 4,6-dehydratase: BIW12_03190, BIW12_03370.
Step 2: GDP-4-dehydro-6-deoxy-D-mannose => GDP-L-fucose. GDP-L-fucose + NADP+ <=> GDP-4-dehydro-6-deoxy-D-mannose + NADPH + H+ (R05692, EC 1.1.1.271). Catalysed by GDP-L-fucose synthase: BIW12_03195, BIW12_03375.

Further reactions:
* UDP-glucose => UDP-glucuronate. UDP-glucose + H2O + 2 NAD+ <=> UDP-glucuronate + 2 NADH + 2 H+ (R00286, EC 1.1.1.22). Catalysed by UDPglucose 6-dehydrogenase: BIW12_03405.
* UDP-2-acetamido-2-deoxy-alpha-D-ribo-hex-3-uluronate => UDP-2-acetamido-3-amino-2,3-dideoxy-alpha-D-glucuronate. UDP-2-acetamido-2-deoxy-alpha-D-ribo-hex-3-uluronate + L-Glutamate <=> UDP-2-acetamido-3-amino-2,3-dideoxy-alpha-D-glucuronate + 2-Oxoglutarate (R10141, EC 2.6.1.98). Catalysed by UDP-2-acetamido-2-deoxy-ribo-hexuluronate aminotransferase: BIW12_09330.
* D-Mannose 1-phosphate <=> GDP-mannose. GTP + D-Mannose 1-phosphate <=> Diphosphate + GDP-mannose (R00885, EC 2.7.7.13). Catalysed by mannose-1-phosphate guanylyltransferase: BIW12_03390.

Modules complete in this genome:
* CMP-KDO biosynthesis, ribulose-5P => CMP-KDO (M00063)
* dTDP-L-Rha biosynthesis, Glc-1P => dTDP-L-Rha (M00793)
* GDP-L-Fuc biosynthesis, GDP-Man => GDP-L-Fuc (M01016)
* UDP-GalNAcA biosynthesis, UDP-GlcNAc => UDP-GalNAcA (M01036)
